MapMan bin: Coenzyme metabolism > NAD/NADP biosynthesis
Species: Durio zibethinus
Database: MapMan bin assignment (PLAZA 5.0)
Identifier: 7.9
Parent bin: Coenzyme metabolism
Child terms with annotated genes: Coenzyme metabolism > NAD/NADP biosynthesis > de-novo pathway (5); Coenzyme metabolism > NAD/NADP biosynthesis > Preiss-Handler salvage pathway (8); Coenzyme metabolism > NAD/NADP biosynthesis > nicotinamide/nicotinate mononucleotide adenylyltransferase (2); Coenzyme metabolism > NAD/NADP biosynthesis > NAD synthase (1); Coenzyme metabolism > NAD/NADP biosynthesis > NAD kinase (5); Coenzyme metabolism > NAD/NADP biosynthesis > NAD homeostasis (1)

Coenzyme metabolism > NAD/NADP biosynthesis > de-novo pathway (5):
Duzib147G1267, Duzib205G0335, Duzib248G1474, Duzib248G1582, Duzib264G1210

Coenzyme metabolism > NAD/NADP biosynthesis > Preiss-Handler salvage pathway (8):
Duzib095G0002, Duzib132G0016, Duzib132G0063, Duzib132G0405, Duzib147G0282, Duzib147G0775, Duzib264G0053, Duzib264G0712

Coenzyme metabolism > NAD/NADP biosynthesis > nicotinamide/nicotinate mononucleotide adenylyltransferase (2):
- Duzib213G0036
- Duzib268G0855

Coenzyme metabolism > NAD/NADP biosynthesis > NAD synthase (1):
Duzib068G0704

Coenzyme metabolism > NAD/NADP biosynthesis > NAD kinase (5):
- Duzib170G0912
- Duzib093G0544
- Duzib168G0839
- Duzib268G1415
- Duzib041G0266

Coenzyme metabolism > NAD/NADP biosynthesis > NAD homeostasis (1):
- Duzib093G0643
